# Photosynthesis > photophosphorylation > chlororespiration > NADH dehydrogenase-like (NDH) complex > membrane subcomplex M > component NdhB

Organism: Hordeum vulgare
Source: MapMan bin assignment (PLAZA 5.0)

Genes assigned to this bin (1):
- Horvu_MOREX_2H01G373900

Identifier: 1.1.8.1.1.2
Parent bin: Photosynthesis > photophosphorylation > chlororespiration > NADH dehydrogenase-like (NDH) complex > membrane subcomplex M
